N-glycan degradation in Puccinia striiformis

Class: Glycan metabolism. Proteins placed by automatic annotation (unreviewed entries).

Other members. Genes: PSTT_06326 (A0A2S4VKP0), PSHT_05341 (A0A2S4WAR2), PSHT_05333 (A0A2S4WAS2)
